One subsystem of EMBL GEMs Deinococcus peraridilitoris DSM 19664, a genome-scale metabolic model of Deinococcus peraridilitoris DSM 19664: 19 reactions and 24 genes.
The model file names no subsystems; reactions are grouped by the subsystem or pathway that their identifiers have in BiGG, VMH, KEGG or MetaCyc, so a group may be only a fragment of its pathway.

1. 3-deoxy-D-arabino-heptulosonate 7-phosphate synthetase, EC 2.5.1.54
   D-Erythrose 4-phosphate + H2O + Phosphoenolpyruvate -> 2-Dehydro-3-deoxy-D-arabino-heptonate 7-phosphate + Phosphate  (cytosol)
   Genes: WP_015234465.1

2. 3-dehydroquinate synthase, EC 4.2.3.4
   2-Dehydro-3-deoxy-D-arabino-heptonate 7-phosphate -> 3-Dehydroquinate + Phosphate  (cytosol)
   Genes: WP_015235117.1 or WP_015237539.1

3. 3-dehydroquinate dehydratase, irreversible, EC 4.2.1.10
   3-Dehydroquinate -> 3-Dehydroshikimate + H2O  (cytosol)
   Genes: WP_015237540.1

4. Shikimate dehydrogenase, EC 1.1.1.282
   3-Dehydroshikimate + H+ + NADPH <-> NADP+ + Shikimate  (cytosol)
   Genes: WP_015234150.1

5. Shikimate kinase, EC 2.7.1.71
   ATP + Shikimate -> ADP + H+ + Shikimate 5-phosphate  (cytosol)
   Genes: WP_015237538.1

6. 3-phosphoshikimate 1-carboxyvinyltransferase, EC 2.5.1.19
   Phosphoenolpyruvate + Shikimate 5-phosphate <-> 5-O-(1-Carboxyvinyl)-3-phosphoshikimate + Phosphate  (cytosol)
   Genes: WP_015236639.1

7. Chorismate synthase, EC 4.2.3.5
   5-O-(1-Carboxyvinyl)-3-phosphoshikimate -> Chorismate + Phosphate  (cytosol)
   Genes: WP_015237537.1

8. Anthranilate synthase, EC 4.1.3.27
   Chorismate + L-Glutamine -> Anthranilate + L-Glutamate + H+ + Pyruvate  (cytosol)
   Genes: WP_015237000.1 or WP_083865870.1 or (WP_015234286.1 and WP_015234288.1)

9. Anthranilate phosphoribosyltransferase, EC 2.4.2.18
   Anthranilate + 5-Phospho-alpha-D-ribose 1-diphosphate -> Diphosphate + N-(5-Phospho-D-ribosyl)anthranilate  (cytosol)
   Genes: WP_015237000.1 or WP_041231077.1

10. Phosphoribosylanthranilate isomerase (irreversible), EC 5.3.1.24
   N-(5-Phospho-D-ribosyl)anthranilate -> 1-(2-Carboxyphenylamino)-1-deoxy-D-ribulose 5-phosphate  (cytosol)
   Genes: WP_015235563.1 or WP_015237090.1

11. Indole-3-glycerol-phosphate synthase, EC 4.1.1.48
   1-(2-Carboxyphenylamino)-1-deoxy-D-ribulose 5-phosphate + H+ -> C'-(3-Indolyl)-glycerol 3-phosphate + CO2 + H2O  (cytosol)
   Genes: WP_015237090.1

12. Tryptophan synthase (indoleglycerol phosphate), EC 4.2.1.20
   C'-(3-Indolyl)-glycerol 3-phosphate + L-Serine -> Glyceraldehyde 3-phosphate + H2O + L-Tryptophan  (cytosol)
   Genes: WP_015237439.1 and WP_015237440.1

13. Phenylalanine transaminase, EC 2.6.1.9
   2-Oxoglutarate + L-Phenylalanine <-> L-Glutamate + Phenylpyruvate  (cytosol)
   Genes: WP_015234756.1 or WP_015236764.1 or WP_015237019.1 or WP_041230848.1

14. Tyrosine transaminase, EC 2.6.1.1, 2.6.1.5, 2.6.1.57
   2-Oxoglutarate + L-Tyrosine <-> 3-(4-Hydroxyphenyl)pyruvate + L-Glutamate  (cytosol)
   Genes: WP_015234756.1 or WP_015236764.1 or WP_041230848.1

15. Indolepyruvate ferredoxin oxidoreductase (hydroxyphenylpyvurate)
   3-(4-Hydroxyphenyl)pyruvate + CoA + Ferredoxin (oxidized form 4:2) <-> CO2 + H+ + 4 Hydroxyphenylacetyl CoA C29H42N7O18P3S + Ferredoxin (reduced form 4:2)  (cytosol)

16. Chorismate mutase, EC 5.4.99.5
   Chorismate -> Prephenate  (cytosol)
   Genes: WP_015234465.1 or WP_015235721.1

17. Prephenate dehydrogenase, EC 1.3.1.12
   NAD+ + Prephenate -> 3-(4-Hydroxyphenyl)pyruvate + CO2 + NADH  (cytosol)
   Genes: WP_015237381.1

18. Prephenate dehydratase, EC 4.2.1.91
   H+ + Prephenate -> CO2 + H2O + Phenylpyruvate  (cytosol)
   Genes: WP_015235721.1 or WP_015237238.1

19. Tryptophan synthase (indole), EC 4.2.1.20
   Indole + L-Serine -> H2O + L-Tryptophan  (cytosol)
   Genes: WP_015237440.1

Genes: WP_015237000.1, WP_041231077.1, WP_083865870.1, WP_015234286.1, WP_015234288.1, WP_015234465.1, WP_015235721.1, WP_015237537.1, WP_015235117.1, WP_015237539.1, WP_015237540.1, WP_015237090.1, WP_015234756.1, WP_015236764.1, WP_015237019.1, WP_041230848.1, WP_015237381.1, WP_015237238.1, WP_015235563.1, WP_015236639.1, WP_015234150.1, WP_015237538.1, WP_015237439.1, WP_015237440.1

Subsystem: Tyrosine, Tryptophan, and Phenylalanine Metabolism